N(7)-methylguanine-tRNA biosynthesis in Simplicispira metamorpha

Class: tRNA modification. Proteins placed by automatic annotation (unreviewed entries).

Member: tRNA (guanine(46)-N(7))-methyltransferase (EC 2.1.1.33). Genes: trmB (EV674_1205, A0A4R2N5I4)
  guanosine(46) in tRNA + S-adenosyl-L-methionine = N(7)-methylguanosine(46) in tRNA + S-adenosyl-L-homocysteine [RHEA:42708]
